A KEGG organism pathway
Organism: Flavihumibacter rivuli (Prokaryotes > Bacteria > Bacteroidota > Flavihumibacter)
Derived from the reference map by orthology, which does not show that the pathway is active here.
Only part of this genome's gene assignments is listed here.

## Reaction sequence 1
1. Pimeloyl-[acyl-carrier protein] => 8-Amino-7-oxononanoate. Pimeloyl-[acyl-carrier protein] + L-Alanine <=> 8-Amino-7-oxononanoate + Acyl-carrier protein + CO2 (R10124, EC 2.3.1.47). Catalysed by 8-amino-7-oxononanoate synthase: KJS94_14105.
2. New starting compound: Pimeloyl-CoA => 8-Amino-7-oxononanoate. Pimeloyl-CoA + L-Alanine <=> 8-Amino-7-oxononanoate + CoA + CO2 (R03210, EC 2.3.1.47). Catalysed by 8-amino-7-oxononanoate synthase: KJS94_14105.
3. 8-Amino-7-oxononanoate => 7,8-Diaminononanoate. S-Adenosyl-L-methionine + 8-Amino-7-oxononanoate <=> S-Adenosyl-4-methylthio-2-oxobutanoate + 7,8-Diaminononanoate (R03231, EC 2.6.1.62). Catalysed by adenosylmethionine---8-amino-7-oxononanoate aminotransferase: bioA (KJS94_03910).
4. 7,8-Diaminononanoate => Dethiobiotin. ATP + 7,8-Diaminononanoate + CO2 <=> ADP + Orthophosphate + Dethiobiotin (R03182, EC 6.3.3.3). Catalysed by dethiobiotin synthetase: bioD (KJS94_05865).
5. Dethiobiotin => Biotin. Dethiobiotin + Sulfur donor + 2 S-Adenosyl-L-methionine + 2 e- + 2 H+ <=> Biotin + 2 L-Methionine + 2 5'-Deoxyadenosine (R01078, EC 2.8.1.6). Catalysed by biotin synthase: bioB (KJS94_03000).

## Further reactions
- Malonyl-[acp] methyl ester => 3-Ketoglutaryl-[acp] methyl ester. Malonyl-[acp] methyl ester + Malonyl-[acyl-carrier protein] <=> 3-Ketoglutaryl-[acp] methyl ester + CO2 + Acyl-carrier protein (R10115, EC 2.3.1.179). Catalysed by 3-oxoacyl-[acyl-carrier-protein] synthase II: fabF (KJS94_10045).
- 3-Ketoglutaryl-[acp] methyl ester => 3-Hydroxyglutaryl-[acp] methyl ester. 3-Ketoglutaryl-[acp] methyl ester + NADPH + H+ <=> 3-Hydroxyglutaryl-[acp] methyl ester + NADP+ (R10116, EC 1.1.1.100). Catalysed by 3-oxoacyl-[acyl-carrier protein] reductase: fabG (KJS94_11975).
- Glutaryl-[acp] methyl ester => 3-Ketopimeloyl-[acp] methyl ester. Glutaryl-[acp] methyl ester + Malonyl-[acyl-carrier protein] <=> 3-Ketopimeloyl-[acp] methyl ester + CO2 + Acyl-carrier protein (R10119, EC 2.3.1.179). Catalysed by 3-oxoacyl-[acyl-carrier-protein] synthase II: fabF.
- 3-Ketopimeloyl-[acp] methyl ester => 3-Hydroxypimeloyl-[acp] methyl ester. 3-Ketopimeloyl-[acp] methyl ester + NADPH + H+ <=> 3-Hydroxypimeloyl-[acp] methyl ester + NADP+ (R10120, EC 1.1.1.100). Catalysed by 3-oxoacyl-[acyl-carrier protein] reductase: fabG.
- 8-Amino-7-(carboxyamino)nonanoate => Dethiobiotin. 8-Amino-7-(carboxyamino)nonanoate + ATP <=> Dethiobiotin + ADP + Orthophosphate (R12934, EC 6.3.3.3). Catalysed by dethiobiotin synthetase: bioD.

Name of this pathway: Biotin metabolism - Flavihumibacter rivuli
KEGG pathway flv00780
Class: Metabolism > Metabolism of cofactors and vitamins

## Modules complete in this genome
- Biotin biosynthesis, pimeloyl-ACP/CoA => biotin (M00123)
